131111.13 (emmamglass/Bacterial_Pathogens_GENRE_Database): beta-Alanine metabolism
Organism: Schaalia turicensis
4 reactions and 4 genes.
The model file names no subsystems; reactions are grouped by the subsystem or pathway that their identifiers have in BiGG, VMH, KEGG or MetaCyc, so a group may be only a fragment of its pathway.
The model names genes by KEGG entries, such as dex:HWD60_13890. These are probably homologs, not this organism's own genes.

reaction | equation | compartment | EC | gene rule | PMID
3-Hydroxypropionyl-CoA hydro-lyase | 3-Hydroxypropanoyl-CoA <-> Acrylyl-CoA + H2O | cytosol | 4.2.1.116, 4.2.1.17 | dex:HWD60_13890 | -
Propanoyl-Coa:(Acceptor) 2,3-Oxidoreductase | Acrylyl-CoA + FADH2 -> FAD + Propionyl-CoA | cytosol | 1.3.99.3 | boz:DBV39_08730 | -
L-Aspartate 1-Carboxy-Lyase (Beta-Alanine-Forming) | L-Aspartate + H+ -> beta-Alanine + CO2 | cytosol | 4.1.1.11, 4.1.1.15 | soo:FBF35_09025 | -
Pantoate:Beta-Alanine Ligase (Amp-Forming) | beta-Alanine + ATP + Pantoate -> PAN + PPi + AMP + 2 H+ | cytosol | 6.3.2.1 | soo:FBF35_09030 | -

Genes: dex:HWD60_13890, soo:FBF35_09030, soo:FBF35_09025, boz:DBV39_08730